Disease: spondyloepimetaphyseal dysplasia with joint laxity type 3
Species: Mus musculus
Database: Rat Genome Database disease ontology annotations
Description: A spondyloepimetaphyseal dysplasia with joint laxity characterized by multiple joint dislocations at birth, severe joint laxity, scoliosis, gracile metacarpals and metatarsals, delayed bone age, and poorly ossified carpal and tarsal bones that has material basis in homozygous or compound heterozygous mutation in the EXOC6B gene on chromosome 2p13.2.
Identifier: DOID:0112200
Synonyms: EXOC6B-RELATED CONDITION; SEMDJL3
Parent terms: is a autosomal recessive disease; is a spondyloepimetaphyseal dysplasia with joint laxity
Evidence codes: ISO sequence orthology

Genes annotated directly (1):
- Exoc6b (exocyst complex component 6B): ISO from OMIM; ISO from ClinVar PMID:25741868
